Organism: Lolium perenne
Source: MapMan bin assignment (PLAZA 5.0)

Enzyme MurE (1):
V3.Lp_chr1_0G10728

D-alanine:D-alanine ligase (1):
V3.Lp_chr2_0G464

MapMan bin: Cell cycle organisation > organelle division > plastid division > peptidoglycan system > UDP-N-acetylmuramic acid pentapeptide formation
Identifier: 13.6.1.8.2
Parent bin: Cell cycle organisation > organelle division > plastid division > peptidoglycan system
Child terms with annotated genes: Cell cycle organisation > organelle division > plastid division > peptidoglycan system > UDP-N-acetylmuramic acid pentapeptide formation > enzyme MurE (1); Cell cycle organisation > organelle division > plastid division > peptidoglycan system > UDP-N-acetylmuramic acid pentapeptide formation > D-alanine:D-alanine ligase (DDL) (1)
